Pathway: Starch and sucrose metabolism - Shewanella avicenniae
KEGG pathway savi00500
Organism: Shewanella avicenniae (Prokaryotes > Bacteria > other Gammaproteobacteria > Shewanella)
The steps and any description are KEGG's general ones. This genome's genes are matched to them by orthology.
Only part of this genome's gene assignments is listed here.
Class: Metabolism > Carbohydrate metabolism

Glycogen biosynthesis, glucose-1P => glycogen/starch (module M00854, complete in this genome):
Step 1: D-Glucose 1-phosphate => UDP-glucose. UTP + D-Glucose 1-phosphate <=> Diphosphate + UDP-glucose (R00289, EC 2.7.7.9). Catalysed by UTP--glucose-1-phosphate uridylyltransferase: galU (JYB87_12530).
Step 2: UDP-glucose => Amylose. Reaction R00292.
Step 3: From the substrate of step 1: D-Glucose 1-phosphate => ADP-glucose. ATP + D-Glucose 1-phosphate <=> Diphosphate + ADP-glucose (R00948, EC 2.7.7.27). Catalysed by glucose-1-phosphate adenylyltransferase: glgC (JYB87_14135).
Step 4: ADP-glucose => Amylose. Reaction R02421.
Step 5: Amylose <=> Starch (R02110, EC 2.4.1.18). Catalysed by 1,4-alpha-glucan branching enzyme: glgB (JYB87_14150).

Glycogen degradation, glycogen => glucose-6P (module M00855, partly present):
Step 1: Starch => D-Glucose 1-phosphate. Starch + Orthophosphate <=> Amylose + D-Glucose 1-phosphate (R02111, EC 2.4.1.1). Catalysed by glycogen phosphorylase: JYB87_14140; 4-alpha-glucanotransferase: malQ (JYB87_14155).
Step 2: D-Glucose 1-phosphate <=> D-Glucose 6-phosphate (R08639, EC 5.4.2.2). Catalysed by phosphoglucomutase: JYB87_08595.

Further reactions:
  Starch => Maltodextrin. Starch + n H2O <=> (n+1) Maltodextrin (R11261, EC 3.2.1.68). Catalysed by isoamylase: glgX (JYB87_14145).
  D-Glucose 1-phosphate => CDP-glucose. CTP + D-Glucose 1-phosphate <=> Diphosphate + CDP-glucose (R00956, EC 2.7.7.33). Catalysed by glucose-1-phosphate cytidylyltransferase: rfbF (JYB87_13155).
  D-Glucose 6-phosphate <=> D-Fructose 6-phosphate (R00771, EC 5.3.1.9). Catalysed by glucose-6-phosphate isomerase: pgi (JYB87_13625).
  alpha,alpha-Trehalose => alpha,alpha'-Trehalose 6-phosphate. alpha,alpha-Trehalose + Protein N(pi)-phospho-L-histidine <=> alpha,alpha'-Trehalose 6-phosphate + Protein histidine (R02780, EC 2.7.1.201). Catalysed by sugar PTS system EIIA component: crr (JYB87_09615).
  Cellobiose => D-Glucose. Cellobiose + H2O <=> 2 D-Glucose (R00306, EC 3.2.1.21). Catalysed by beta-glucosidase: JYB87_02675.
  Cellulose => Cellodextrin. Cellulose + H2O <=> Cellulose + Cellodextrin (R11307, EC 3.2.1.4). Catalysed by endoglucanase: JYB87_11055.
  Cellodextrin => Cellobiose + D-Glucose. Cellodextrin + (n-2) H2O <=> (n-2) D-Glucose + Cellobiose (R02887, EC 3.2.1.21). Catalysed by beta-glucosidase: JYB87_02675.
  Cellodextrin <=> Cellobiose (R11308, EC 3.2.1.4). Catalysed by endoglucanase: JYB87_11055.
  Maltose => Maltose 6'-phosphate. Protein N(pi)-phospho-L-histidine + Maltose <=> Protein histidine + Maltose 6'-phosphate (R04111, EC 2.7.1.208). Catalysed by sugar PTS system EIIA component: crr.
  Maltose => D-Glucose + Amylose. Amylose + n D-Glucose <=> n Maltose (R05196, EC 2.4.1.25). Catalysed by 4-alpha-glucanotransferase: malQ.
  UDP-glucose => Sucrose 6'-phosphate. UDP-glucose + D-Fructose 6-phosphate <=> UDP + Sucrose 6'-phosphate (R00766, EC 2.4.1.14). Catalysed by sucrose-phosphate synthase: JYB87_15195.
  D-Fructose => D-Fructose 6-phosphate. ATP + D-Fructose <=> ADP + D-Fructose 6-phosphate (R00760, EC 2.7.1.4). Catalysed by fructokinase: mak (JYB87_12570), JYB87_15185.
  Sucrose => D-Fructose + Amylose. Sucrose + Amylose <=> D-Fructose + Amylose (R01823, EC 2.4.1.4). Catalysed by amylosucrase: JYB87_15180.
  UDP-glucose => Cellulose. UDP-glucose + Cellulose <=> UDP + Cellulose (R02889, EC 2.4.1.12). Catalysed by cellulose synthase (UDP-forming): bcsA (JYB87_09035).
  beta-D-Glucoside => D-Glucose. beta-D-Glucoside + H2O <=> D-Glucose + ROH (R03527, EC 3.2.1.21). Catalysed by beta-glucosidase: JYB87_02675.

Modules complete in this genome:
  Glycogen biosynthesis, glucose-1P => glycogen/starch (M00854)
